Organism: Cytobacillus dafuensis. Proteins placed by automatic annotation (unreviewed entries).

Sub-pathway: ppGpp from GTP
Step 1 of 2: GTP diphosphokinase (EC 2.7.6.5). Genes: FSZ17_16680 (A0A5B8Z718)
  GTP + ATP = guanosine 3'-diphosphate 5'-triphosphate + AMP [RHEA:22088]

Not placed at a step:
Other members. Genes: FSZ17_08305 (A0A5B8Z2T5), FSZ17_12605 (A0A5B8Z990)

Pathway: ppGpp biosynthesis (purine metabolism) in Cytobacillus dafuensis.
